PHAs Metabolism in Thermoflexibacter ruber GEY DSM 9560
Subsystem of EMBL GEMs Thermoflexibacter ruber GEY DSM 9560, a genome-scale metabolic model of Thermoflexibacter ruber GEY DSM 9560. It holds 10 reactions and 1 gene.
The model file names no subsystems; reactions are grouped by the subsystem or pathway that their identifiers have in BiGG, VMH, KEGG or MetaCyc, so a group may be only a fragment of its pathway.

1. 3 Hydroxyacyl ACPCoA Transacylase (3HAACOAT100)
   (R)-3-Hydroxydecanoyl-[acyl-carrier protein] + Coenzyme A ⇌ Acyl carrier protein + (R)-Hydroxydecanoyl-CoA  (cytosol)

2. 3 Hydroxyacyl ACPCoA Transacylase (3HAACOAT120)
   (R)-3-Hydroxydodecanoyl-[acyl-carrier protein] + Coenzyme A ⇌ Acyl carrier protein + (R)-3-Hydroxydodecanoyl-CoA  (cytosol)

3. 3 Hydroxyacyl ACPCoA Transacylase (3HAACOAT140)
   (R)-3-Hydroxytetradecanoyl-[acyl-carrier protein] + Coenzyme A ⇌ Acyl carrier protein + (R)-3-hydroxytetradecanoyl-coa  (cytosol)

4. 3 Hydroxyacyl ACPCoA Transacylase (3HAACOAT60)
   (R)-3-Hydroxyhexanoyl-[acyl-carrier protein] + Coenzyme A ⇌ Acyl carrier protein + (R)-Hydroxyhexanoyl-CoA  (cytosol)

5. 3 Hydroxyacyl ACPCoA Transacylase (3HAACOAT80)
   (R)-3-Hydroxyoctanoyl-[acyl-carrier protein] + Coenzyme A ⇌ Acyl carrier protein + (R)-Hydroxyoctanoyl-CoA  (cytosol)

6. 3R  3 Hydroxyacyl CoANADP oxidoreductase (RHACOAR80), EC 1.1.1.36
   3-Oxooctanoyl-CoA + H+ + Nicotinamide adenine dinucleotide phosphate - reduced ⇌ Nicotinamide adenine dinucleotide phosphate + (R)-Hydroxyoctanoyl-CoA  (cytosol)
   Genes: WP_091548448.1

7. 3R  3 Hydroxyacyl CoANADP oxidoreductase (RHACOAR60), EC 1.1.1.36
   3-Oxohexanoyl-CoA + H+ + Nicotinamide adenine dinucleotide phosphate - reduced ⇌ Nicotinamide adenine dinucleotide phosphate + (R)-Hydroxyhexanoyl-CoA  (cytosol)
   Genes: WP_091548448.1

8. 3R  3 Hydroxyacyl CoANADP oxidoreductase (RHACOAR140), EC 1.1.1.36
   3-Oxotetradecanoyl-CoA + H+ + Nicotinamide adenine dinucleotide phosphate - reduced ⇌ Nicotinamide adenine dinucleotide phosphate + (R)-3-hydroxytetradecanoyl-coa  (cytosol)
   Genes: WP_091548448.1

9. R  Hydroxyacyl CoANADP oxidoreductase (RHACOAR120)
   3-Oxododecanoyl-CoA + H+ + Nicotinamide adenine dinucleotide phosphate - reduced ⇌ Nicotinamide adenine dinucleotide phosphate + (R)-3-Hydroxydodecanoyl-CoA  (cytosol)
   Genes: WP_091548448.1

10. 3R  3 Hydroxyacyl CoANADP oxidoreductase (RHACOAR100), EC 1.1.1.36
   3-Oxodecanoyl-CoA + H+ + Nicotinamide adenine dinucleotide phosphate - reduced ⇌ Nicotinamide adenine dinucleotide phosphate + (R)-Hydroxydecanoyl-CoA  (cytosol)
   Genes: WP_091548448.1